Organism: Eucalyptus grandis
Source: MapMan bin assignment (MapMan 3, Phytozome 201)

Subgroup 1 (38):
- 2-oxoglutarate
- aconitate
- citrate
- EUGRSUZ_C03206
- EUGRSUZ_G03428
- EUGRSUZ_H03385
- EUGRSUZ_L03768
- fumarate
- isocitrate
- LOC104414059 (malate dehydrogenase, glyoxysomal)
- LOC104414420 (3-isopropylmalate dehydratase large subunit, chloroplastic)
- LOC104416418 (fumarate hydratase 1, mitochondrial)
- LOC104419019 (isocitrate dehydrogenase [NAD] regulatory subunit 1, mitochondrial)
- LOC104419583 (isocitrate dehydrogenase [NAD] regulatory subunit 1, mitochondrial)
- LOC104419619 (aconitate hydratase 1)
- LOC104419791 (malate dehydrogenase, chloroplastic)
- LOC104422272 (2-oxoisovalerate dehydrogenase subunit beta 1, mitochondrial)
- LOC104422622 (isocitrate dehydrogenase [NADP])
- LOC104422803 (aconitate hydratase 1)
- LOC104425977 (malate dehydrogenase, chloroplastic)
- LOC104435390 (putative aconitate hydratase, cytoplasmic)
- LOC104435440 (aconitate hydratase, cytoplasmic)
- LOC104444120 (pyruvate dehydrogenase E1 component subunit alpha-3, chloroplastic)
- LOC104449441 (pyruvate dehydrogenase E1 component subunit beta-1, mitochondrial)
- LOC104449655 (2-oxoisovalerate dehydrogenase subunit alpha 1, mitochondrial)
- LOC104449757 (isocitrate dehydrogenase [NADP])
- LOC104449999 (dihydrolipoyllysine-residue acetyltransferase component 2 of pyruvate dehydrogenase complex, mitochondrial)
- LOC104450079 (malate dehydrogenase, mitochondrial)
- LOC104450780 (dihydrolipoyllysine-residue acetyltransferase component 5 of pyruvate dehydrogenase complex, chloroplastic)
- LOC104453156 (2-oxoglutarate dehydrogenase, mitochondrial)
- LOC104456088 (succinate--CoA ligase [ADP-forming] subunit beta, mitochondrial)
- LOC104456426 (succinate--CoA ligase [ADP-forming] subunit alpha, mitochondrial)
- malate
- oxaloacetate
- succinate
- XM_030627215.1
- XM_030641973.1
- XM_030652895.1

Other organic acid transformations (23):
- EUGRSUZ_C01646
- 2-methylcitrate
- 2-oxogluconate
- LOC104449917 (NADP-dependent malic enzyme)
- LOC104436573 (NADP-dependent malic enzyme)
- EUGRSUZ_E01599
- oxalate
- EUGRSUZ_E01713
- LOC104418021 (ATP-citrate synthase beta chain protein 1)
- LOC104442071 (NAD-dependent malic enzyme 59 kDa isoform, mitochondrial)
- EUGRSUZ_A01127
- EUGRSUZ_C01947
- LOC104435523 (isocitrate dehydrogenase [NAD] catalytic subunit 5, mitochondrial)
- LOC104423077 (NADP-dependent malic enzyme)
- EUGRSUZ_L01765
- suberate
- EUGRSUZ_C03762
- LOC104433522 (ATP-citrate synthase alpha chain protein 1)
- LOC104453608 (ATP-citrate synthase alpha chain protein 3)
- LOC104415234 (ATP-citrate synthase beta chain protein 2)
- itaconate
- LOC104421754 (malate dehydrogenase [NADP], chloroplastic)
- LOC104436264 (NADP-dependent malic enzyme)

Carbonic anhydrases (17):
- XM_030628994.1
- EUGRSUZ_A01640
- LOC104439122 (alpha carbonic anhydrase 7)
- EUGRSUZ_A01625
- LOC104425626 (alpha carbonic anhydrase 4)
- LOC104439101 (alpha carbonic anhydrase 7)
- LOC104419884 (beta carbonic anhydrase 5, chloroplastic)
- LOC104425327 (alpha carbonic anhydrase 4)
- LOC104435380 (alpha carbonic anhydrase 7)
- LOC104439091 (alpha carbonic anhydrase 7)
- LOC104432893 (alpha carbonic anhydrase 7)
- LOC104456218 (alpha carbonic anhydrase 7)
- LOC104439111 (alpha carbonic anhydrase 7)
- LOC104439188 (alpha carbonic anhydrase 7)
- LOC104448023 (beta carbonic anhydrase 5, chloroplastic)
- LOC104439080 (alpha carbonic anhydrase 7)
- LOC104425633 (alpha carbonic anhydrase 1, chloroplastic)

MapMan bin: TCA / org transformation
Identifier: 8
Child terms with annotated genes: TCA / org transformation > TCA (38); TCA / org transformation > other organic acid transformations (23); TCA / org transformation > carbonic anhydrases (17)
